Fatty acid beta-oxidation in Elaeophora elaphi

Class: Lipid metabolism. Proteins placed by automatic annotation (unreviewed entries).

Member: carnitine O-palmitoyltransferase (EC 2.3.1.21). Genes: A0A0R3RRN9
  (R)-carnitine + hexadecanoyl-CoA = O-hexadecanoyl-(R)-carnitine + CoA [RHEA:12661]
Member: enoyl-CoA hydratase (EC 4.2.1.17); 3-hydroxyacyl-CoA dehydrogenase (EC 1.1.1.35); long-chain-3-hydroxyacyl-CoA dehydrogenase (EC 1.1.1.211). Genes: A0A0R3S3Q5
  a (3S)-3-hydroxyacyl-CoA = a (2E)-enoyl-CoA + H2O [RHEA:16105]
  a (3S)-3-hydroxyacyl-CoA + NAD(+) = a 3-oxoacyl-CoA + NADH + H(+) [RHEA:22432]
  a 4-saturated-(3S)-3-hydroxyacyl-CoA = a (3E)-enoyl-CoA + H2O [RHEA:20724]
  (3S)-hydroxyhexadecanoyl-CoA + NAD(+) = 3-oxohexadecanoyl-CoA + NADH + H(+) [RHEA:31159]
  (3S)-hydroxydecanoyl-CoA + NAD(+) = 3-oxodecanoyl-CoA + NADH + H(+) [RHEA:31187]
  (3S)-hydroxyoctanoyl-CoA + NAD(+) = 3-oxooctanoyl-CoA + NADH + H(+) [RHEA:31195]
  (3S)-hydroxyhexadecanoyl-CoA = (2E)-hexadecenoyl-CoA + H2O [RHEA:31163]
  (3S)-3-hydroxydodecanoyl-CoA + NAD(+) = 3-oxododecanoyl-CoA + NADH + H(+) [RHEA:31179]
  (3S)-hydroxyoctanoyl-CoA = (2E)-octenoyl-CoA + H2O [RHEA:31199]
  (3S)-hydroxytetradecanoyl-CoA + NAD(+) = 3-oxotetradecanoyl-CoA + NADH + H(+) [RHEA:31167]
  (3S)-3-hydroxydodecanoyl-CoA = (2E)-dodecenoyl-CoA + H2O [RHEA:31075]
  a long-chain (3S)-3-hydroxy fatty acyl-CoA + NAD(+) = a long-chain 3-oxo-fatty acyl-CoA + NADH + H(+) [RHEA:52656]
  1'-[1,2-di-(9Z,12Z-octadecadienoyl)-sn-glycero-3-phospho]-3'-[1-(9Z,12Z-octadecadienoyl)-sn-glycero-3-phospho]-glycerol + (9Z,12Z)-octadecadienoyl-CoA = 1',3'-bis-[1,2-di-(9Z,12Z-octadecadienoyl)-sn-glycero-3-phospho]-glycerol + CoA [RHEA:43672]
  1'-[1,2-di-(9Z,12Z-octadecadienoyl)-sn-glycero-3-phospho]-3'-[1-(9Z,12Z-octadecadienoyl)-sn-glycero-3-phospho]-glycerol + (9Z)-octadecenoyl-CoA = 1'-[1,2-di-(9Z,12Z-octadecadienoyl)-sn-glycero-3-phospho]-3'-[1-(9Z,12Z-octadecadienoyl)-2-(9Z-octadecenoyl)-sn-glycero-3-phospho]-glycerol + CoA [RHEA:43676]
  1'-[1,2-di-(9Z,12Z-octadecadienoyl)-sn-glycero-3-phospho]-3'-[1-(9Z,12Z-octadecadienoyl)-sn-glycero-3-phospho]-glycerol + hexadecanoyl-CoA = 1'-[1,2-di-(9Z,12Z-octadecadienoyl)-sn-glycero-3-phospho]-3'-[1-(9Z,12Z-octadecadienoyl)-2-hexadecanoyl-sn-glycero-3-phospho]-glycerol + CoA [RHEA:43680]
Member. Genes: A0A0R3RV08
  4,8-dimethylnonanoyl-CoA + (R)-carnitine = O-4,8-dimethylnonanoyl-(R)-carnitine + CoA [RHEA:44860]
Member. Genes: A0A0R3RZ61
  (3E,5Z)-octadienoyl-CoA = (2E,4E)-octadienoyl-CoA [RHEA:45244]
  (3E,5Z,8Z,11Z,14Z)-eicosapentaenoyl-CoA = (2E,4E,8Z,11Z,14Z)-eicosapentaenoyl-CoA [RHEA:45224]
